Fatty acid biosynthesis in Fusarium acutatum

Class: Lipid metabolism. Proteins placed by automatic annotation (unreviewed entries).

Member: very-long-chain (3R)-3-hydroxyacyl-CoA dehydratase (EC 4.2.1.134). Genes: FACUT_12049 (A0A8H4JBR1), FACUT_10552 (A0A8H4NBK1)
  a very-long-chain (3R)-3-hydroxyacyl-CoA = a very-long-chain (2E)-enoyl-CoA + H2O [RHEA:45812]
Member: very-long-chain 3-oxoacyl-CoA reductase (EC 1.1.1.330). Genes: FACUT_9411 (A0A8H4JI27)
  a very-long-chain (3R)-3-hydroxyacyl-CoA + NADP(+) = a very-long-chain 3-oxoacyl-CoA + NADPH + H(+) [RHEA:48680]
